MapMan bin: Cell cycle organisation > mitosis and meiosis > sister chromatid separation > spindle assembly checkpoint machinery > checkpoint protein (MAD2)
Species: Asparagus officinalis
Database: MapMan bin assignment (PLAZA 5.0)
Identifier: 13.3.4.5.4
Parent bin: Cell cycle organisation > mitosis and meiosis > sister chromatid separation > spindle assembly checkpoint machinery

Genes assigned to this bin (1):
- evm.TU.AsparagusV1_09.217.V1.1
